AGORA2 Numidum massiliense mt3: Aminosugar metabolism
Organism: Numidum massiliense mt3
10 reactions and 15 genes.
Reactions are grouped by the subsystem they have in other AGORA2 strains.

reaction | equation | compartment | EC | gene rule | PMID
Hexosaminidase | N,N-diacetylchitobiose + Water <=> 2 N-acetyl-D-glucosamine | cytoplasm | 3.2.1.52 | BN1247_RS06200 or BN1247_RS09565 or BN1247_RS03445 | -
N-acetylmannosamine 6-phosphate epimerase | N-acetyl-D-mannosamine 6-phosphate(2-) <=> N-acetyl-D-glucosamine 6-phosphate(2-) | cytoplasm | 5.1.3.9 | BN1247_RS12920 | -
N-Acetylglucosamine-6-Phosphate Deacetylase | N-acetyl-D-glucosamine 6-phosphate(2-) + Water => Acetate + D-Glucosamine 6-phosphate | cytoplasm | 3.5.1.25 | BN1247_RS01035 | -
Glucosamine-6-Phosphate Deaminase | D-Glucosamine 6-phosphate + Water => D-Fructose 6-phosphate + Ammonium | cytoplasm | 3.5.99.6 | BN1247_RS09875 or BN1247_RS12340 | -
Glutamine-Fructose-6-Phosphate Transaminase | D-Fructose 6-phosphate + L-glutamine => D-Glucosamine 6-phosphate + L-glutamate | cytoplasm | 2.6.1.16 | BN1247_RS13405 | -
UDP-N-Acetylglucosamine Diphosphorylase | N-Acetyl-D-glucosamine 1-phosphate + proton + UTP => Diphosphate + UDP-N-acetyl-alpha-D-glucosamine(2-) | cytoplasm | 2.7.7.23 | (BN1247_RS14785 or BN1247_RS00505) and (BN1247_RS14785 or BN1247_RS00505) | -
UDP-N-acetylglucosamine 2-epimerase | UDP-N-acetyl-alpha-D-glucosamine(2-) <=> UDP-N-acetyl-D-mannosamine | cytoplasm | 5.1.3.14 | - | -
beta-1,4-N-acetylmannosaminyltransferase | UDP-N-acetyl-D-mannosamine + Undecaprenyl diphospho N-acetyl-glucosamine <=> N-Acetyl-beta-D-mannosaminyl-1,4-N-acetyl-D- glucosaminyldiphosphoundecaprenol + proton + UDP | cytoplasm | 2.4.1.187 | BN1247_RS03555 | -
UDP-N-Acetylglucosamine 4-Epimerase | UDP-N-acetyl-alpha-D-glucosamine(2-) <=> UDP-N-acetyl-D-galactosamine(2-) | cytoplasm | 5.1.3.7 | BN1247_RS15765 | -
UDP-N-acetylglucosamine 1-carboxyvinyltransferase (EC 2.5.1.7) | Phosphoenolpyruvate + UDP-N-acetyl-alpha-D-glucosamine(2-) <=> hydrogenphosphate + UDP-N-acetyl-3-O-(1-carboxyvinyl)-D-glucosamine | cytoplasm | 2.5.1.7 | BN1247_RS05410 or BN1247_RS15465 or BN1247_RS15675 | -